Organism: Sesamum indicum
Source: PlantRegMap
Method: promoter motif matches that lie in conserved elements or pass the FunTFBS conservation filter

Targets with a functional binding site (FunTFBS) (8):
LOC105157291, LOC105165338, LOC105170145, LOC105170146, LOC105171605, LOC105178759, LOC105179613, TRNAD-GUC

Targets with a motif in a conserved element (47):
LOC105155775 LOC105155890 LOC105156330 LOC105156464 LOC105158141 LOC105159063 LOC105161197 LOC105161961 LOC105162291 LOC105163419 LOC105163834 LOC105166012 LOC105166107 LOC105166495 LOC105167768 LOC105167991 LOC105168693 LOC105169465 LOC105171369 LOC105171654 LOC105172724 LOC105173103 LOC105173211 LOC105173246 LOC105173660
LOC105173892 LOC105177878 LOC105178336 LOC105178969 LOC105179086 LOC105179281 LOC105179287 LOC105179532 LOC105179576 LOC105179682 LOC105179985 LOC105180146 ndhB petG petL rbcL rpl14 tRNA-Asn TRNAA-AGC TRNAL-UAA TRNAT-AGU ycf1

Regulon: LOC105180190 targets
Product: floral homeotic protein AGAMOUS
